Organism: Anthoceros agrestis
Source: MapMan bin assignment (PLAZA 5.0)

ATL-subclass (8):
AagrBONN_evm.TU.Sc2ySwM_117.1110, AagrBONN_evm.TU.Sc2ySwM_117.330, AagrBONN_evm.TU.Sc2ySwM_117.3670, AagrBONN_evm.TU.Sc2ySwM_228.2027, AagrBONN_evm.TU.Sc2ySwM_228.2436, AagrBONN_evm.TU.Sc2ySwM_228.844, AagrBONN_evm.TU.Sc2ySwM_344.3492, AagrBONN_evm.TU.Sc2ySwM_344.4277

BTL-subclass (2):
AagrBONN_evm.TU.Sc2ySwM_368.1483, AagrBONN_evm.TU.Sc2ySwM_368.37

CTL-subclass (1):
AagrBONN_evm.TU.Sc2ySwM_368.3308

Subgroup 4 (2):
AagrBONN_evm.TU.Sc2ySwM_117.2389, AagrBONN_evm.TU.Sc2ySwM_344.5339

Subgroup 5 (1):
AagrBONN_evm.TU.Sc2ySwM_228.5731

MapMan bin: Protein homeostasis > ubiquitin-proteasome system > ubiquitin-fold protein conjugation > ubiquitin conjugation (ubiquitylation) > ubiquitin-ligase E3 activities > RING-domain E3 ligase activities > RING-H2-class ligase activities
Identifier: 19.2.2.1.4.3.3
Parent bin: Protein homeostasis > ubiquitin-proteasome system > ubiquitin-fold protein conjugation > ubiquitin conjugation (ubiquitylation) > ubiquitin-ligase E3 activities > RING-domain E3 ligase activities
Child terms with annotated genes: Protein homeostasis > ubiquitin-proteasome system > ubiquitin-fold protein conjugation > ubiquitin conjugation (ubiquitylation) > ubiquitin-ligase E3 activities > RING-domain E3 ligase activities > RING-H2-class ligase activities > ATL-subclass ligase (8); Protein homeostasis > ubiquitin-proteasome system > ubiquitin-fold protein conjugation > ubiquitin conjugation (ubiquitylation) > ubiquitin-ligase E3 activities > RING-domain E3 ligase activities > RING-H2-class ligase activities > BTL-subclass ligase (2); Protein homeostasis > ubiquitin-proteasome system > ubiquitin-fold protein conjugation > ubiquitin conjugation (ubiquitylation) > ubiquitin-ligase E3 activities > RING-domain E3 ligase activities > RING-H2-class ligase activities > CTL-subclass ligase (1); Protein homeostasis > ubiquitin-proteasome system > ubiquitin-fold protein conjugation > ubiquitin conjugation (ubiquitylation) > ubiquitin-ligase E3 activities > RING-domain E3 ligase activities > RING-H2-class ligase activities > ubiquitin protein ligase (BRIZ) (2); Protein homeostasis > ubiquitin-proteasome system > ubiquitin-fold protein conjugation > ubiquitin conjugation (ubiquitylation) > ubiquitin-ligase E3 activities > RING-domain E3 ligase activities > RING-H2-class ligase activities > ubiquitin protein ligase (RIE1) (1)
